Pathway: Ascorbate and aldarate metabolism - Flavobacterium faecale
KEGG pathway ffa00053
Organism: Flavobacterium faecale (Prokaryotes > Bacteria > Bacteroidota > Flavobacterium)
Genes are placed on KEGG's reference pathway by orthology. The organism may not use every step.
Class: Metabolism > Carbohydrate metabolism

## Reactions
- UDP-glucose => UDP-glucuronate. UDP-glucose + H2O + 2 NAD+ <=> UDP-glucuronate + 2 NADH + 2 H+ (R00286, EC 1.1.1.22). Catalysed by UDPglucose 6-dehydrogenase: FFWV33_12060, FFWV33_16640.
- L-Gulonate <=> L-Gulono-1,4-lactone. L-Gulono-1,4-lactone + H2O <=> L-Gulonate (R02933, EC 3.1.1.17). Catalysed by gluconolactonase: FFWV33_17650.
- D-Glucuronolactone <=> D-Glucarate. D-Glucuronolactone + NAD+ + 2 H2O <=> D-Glucarate + NADH + H+ (R02957, EC 1.2.1.3). Catalysed by aldehyde dehydrogenase (NAD+): FFWV33_04370.
- 2,5-Dioxopentanoate <=> 2-Oxoglutarate. 2,5-Dioxopentanoate + NADP+ + H2O <=> 2-Oxoglutarate + NADPH + H+ (R00264, EC 1.2.1.26, 1.2.1.3). Catalysed by aldehyde dehydrogenase (NAD+): FFWV33_04370; 2,5-dioxopentanoate dehydrogenase: FFWV33_05270.
- D-Galactaro-1,4-lactone <=> 5-Dehydro-4-deoxy-D-glucarate (R10847, EC 5.5.1.27). Catalysed by D-galactarolactone cycloisomerase: FFWV33_17870.
